L-methionine biosynthesis via de novo pathway in Aurantiacibacter atlanticus

Class: Amino-acid biosynthesis. Proteins placed by automatic annotation (unreviewed entries).

Sub-pathway: L-homocysteine from O-succinyl-L-homoserine
Step 1 of 1. Genes: metZ (CP97_07015, A0A0H4VB41)
  O-succinyl-L-homoserine + hydrogen sulfide = L-homocysteine + succinate [RHEA:27826]

Sub-pathway: L-homoserine from L-aspartate
Step 1 of 3: aspartate kinase (EC 2.7.2.4). Genes: CP97_00780 (A0A0H4VCS2)
  L-aspartate + ATP = 4-phospho-L-aspartate + ADP [RHEA:23776]
Step 2 of 3: aspartate-semialdehyde dehydrogenase (EC 1.2.1.11). Genes: asd (CP97_07840, A0A0H4VBC3)
  L-aspartate 4-semialdehyde + phosphate + NADP(+) = 4-phospho-L-aspartate + NADPH + H(+) [RHEA:24284]

Sub-pathway: O-acetyl-L-homoserine from L-homoserine
Step 1 of 1: homoserine O-acetyltransferase (EC 2.3.1.31). Genes: metXA (CP97_03590, A0A0H4VA05)
  L-homoserine + acetyl-CoA = O-acetyl-L-homoserine + CoA [RHEA:13701]

Not placed at a step:
Other members. Genes: CP97_02720 (A0A0H4VEE3)
